Organism: Fluoribacter dumoffii. Proteins placed by automatic annotation (unreviewed entries).

Sub-pathway: menaquinol from 1,4-dihydroxy-2-naphthoate
Step 2 of 2: demethylmenaquinone methyltransferase (EC 2.1.1.163); 2-methoxy-6-polyprenyl-1,4-benzoquinol methylase (EC 2.1.1.201). Genes: ubiE_1 (NCTC11370_00087, A0A377G5E7)
  a 2-demethylmenaquinol + S-adenosyl-L-methionine = a menaquinol + S-adenosyl-L-homocysteine + H(+) [RHEA:42640]
  a 2-methoxy-6-(all-trans-polyprenyl)benzene-1,4-diol + S-adenosyl-L-methionine = a 5-methoxy-2-methyl-3-(all-trans-polyprenyl)benzene-1,4-diol + S-adenosyl-L-homocysteine + H(+) [RHEA:28286]

Pathway: menaquinone biosynthesis (quinol/quinone metabolism) in Fluoribacter dumoffii.
